# Glycine, serine and threonine metabolism - Virgibacillus necropolis
KEGG pathway vne00260
Organism: Virgibacillus necropolis (Prokaryotes > Bacteria > Bacilli > Virgibacillus)
Projected from a reference pathway through KEGG orthologs, so not all of it need apply to this organism.
Class: Metabolism > Amino acid metabolism

[Threonine biosynthesis, aspartate => homoserine => threonine (module M00018, complete in this genome)]
1. L-Aspartate => 4-Phospho-L-aspartate. ATP + L-Aspartate <=> ADP + 4-Phospho-L-aspartate (R00480, EC 2.7.2.4). Catalysed by aspartate kinase: CFK40_12015, CFK40_13905, CFK40_14080.
2. 4-Phospho-L-aspartate => L-Aspartate 4-semialdehyde. L-Aspartate 4-semialdehyde + Orthophosphate + NADP+ <=> 4-Phospho-L-aspartate + NADPH + H+ (R02291, EC 1.2.1.11). Catalysed by aspartate-semialdehyde dehydrogenase: CFK40_14085.
3. L-Aspartate 4-semialdehyde <=> L-Homoserine. L-Homoserine + NAD+ <=> L-Aspartate 4-semialdehyde + NADH + H+ (R01773, EC 1.1.1.3). Catalysed by homoserine dehydrogenase: CFK40_13900. Alternatively: L-Homoserine + NADP+ <=> L-Aspartate 4-semialdehyde + NADPH + H+ (R01775, EC 1.1.1.3). Catalysed by homoserine dehydrogenase: CFK40_13900.
4. L-Homoserine => O-Phospho-L-homoserine. ATP + L-Homoserine <=> ADP + O-Phospho-L-homoserine (R01771, EC 2.7.1.39). Catalysed by homoserine kinase: CFK40_13890.
5. O-Phospho-L-homoserine => L-Threonine. O-Phospho-L-homoserine + H2O <=> L-Threonine + Orthophosphate (R01466, EC 4.2.3.1). Catalysed by threonine synthase: CFK40_13895.

[Ectoine biosynthesis, aspartate => ectoine (module M00033, complete in this genome)]
1. L-Aspartate => 4-Phospho-L-aspartate. Reaction R00480 (CFK40_12015, CFK40_13905, CFK40_14080), as in step 1 of module M00018.
2. 4-Phospho-L-aspartate => L-Aspartate 4-semialdehyde. Reaction R02291 (CFK40_14085), as in step 2 of module M00018.
3. L-Aspartate 4-semialdehyde => L-2,4-Diaminobutanoate. L-Glutamate + L-Aspartate 4-semialdehyde <=> 2-Oxoglutarate + L-2,4-Diaminobutanoate (R06977, EC 2.6.1.76). Catalysed by diaminobutyrate-2-oxoglutarate transaminase: ectB (CFK40_05420), CFK40_12450.
4. L-2,4-Diaminobutanoate => N(gamma)-Acetyldiaminobutyrate. L-2,4-Diaminobutanoate + Acetyl-CoA <=> N(gamma)-Acetyldiaminobutyrate + CoA (R06978, EC 2.3.1.178). Catalysed by L-2,4-diaminobutyric acid acetyltransferase: ectA (CFK40_05415).
5. N(gamma)-Acetyldiaminobutyrate => Ectoine. N(gamma)-Acetyldiaminobutyrate <=> H2O + Ectoine (R06979, EC 4.2.1.108). Catalysed by L-ectoine synthase: ectC (CFK40_05425).

[Betaine biosynthesis, choline => betaine (module M00555, complete in this genome)]
1. Choline => Betaine aldehyde. Choline + Acceptor <=> Betaine aldehyde + Reduced acceptor (R01025, EC 1.1.99.1). Catalysed by choline dehydrogenase: betA (CFK40_01990).
2. Betaine aldehyde => Betaine. Betaine aldehyde + NAD+ + H2O <=> Betaine + NADH + 2 H+ (R02565, EC 1.2.1.8). Catalysed by betaine-aldehyde dehydrogenase: betB (CFK40_01995). Alternatively: Betaine aldehyde + NADP+ + H2O <=> Betaine + NADPH + 2 H+ (R02566, EC 1.2.1.8). Catalysed by betaine-aldehyde dehydrogenase: betB.

[Glycine cleavage system (module M00621, complete in this genome)]
1. Glycine + Lipoylprotein <=> [Protein]-S8-aminomethyldihydrolipoyllysine + CO2 (R03425, EC 1.4.4.2). Catalysed by glycine cleavage system P protein (glycine dehydrogenase) subunit 1: CFK40_09615, CFK40_15315; glycine cleavage system P protein (glycine dehydrogenase) subunit 2: CFK40_09620, CFK40_15310.
2. [Protein]-S8-aminomethyldihydrolipoyllysine + Tetrahydrofolate <=> Dihydrolipoylprotein + 5,10-Methylenetetrahydrofolate + Ammonia (R04125, EC 2.1.2.10). Catalysed by glycine cleavage system T protein (aminomethyltransferase): gcvT (CFK40_09610).
3. Dihydrolipoylprotein => Lipoylprotein. Dihydrolipoylprotein + NAD+ <=> Lipoylprotein + NADH + H+ (R03815, EC 1.8.1.4). Catalysed by dihydrolipoyl dehydrogenase: lpdA (CFK40_04835), lpdA (CFK40_10010), lpdA (CFK40_13210).
4. From the substrate of step 2: Glycine + Tetrahydrofolate => Ammonia + 5,10-Methylenetetrahydrofolate. Glycine + Tetrahydrofolate + NAD+ <=> 5,10-Methylenetetrahydrofolate + Ammonia + CO2 + NADH + H+ (R01221, EC 1.4.1.27). Catalysed by glycine cleavage system P protein (glycine dehydrogenase) subunit 1: CFK40_09615, CFK40_15315; glycine cleavage system P protein (glycine dehydrogenase) subunit 2: CFK40_09620, CFK40_15310; dihydrolipoyl dehydrogenase: lpdA; glycine cleavage system T protein (aminomethyltransferase): gcvT; glycine cleavage system H protein: gcvH (CFK40_07295).

[Betaine degradation, bacteria, betaine => pyruvate (module M00975, partly present)]
1. Betaine => N,N-Dimethylglycine. Reaction R13016. No gene is listed for this step.
2. N,N-Dimethylglycine => Sarcosine. Reaction R01564 or R01565 or R13028. No gene is listed for this step.
3. Sarcosine => Glycine. Sarcosine + H2O + Oxygen <=> Glycine + Formaldehyde + Hydrogen peroxide (R00610, EC 1.5.3.1). Catalysed by sarcosine oxidase: CFK40_12485, CFK40_15725, CFK40_15730.
4. Glycine <=> L-Serine. 5,10-Methylenetetrahydrofolate + Glycine + H2O <=> Tetrahydrofolate + L-Serine (R00945, EC 2.1.2.1). Catalysed by glycine hydroxymethyltransferase: CFK40_03120.
5. L-Serine => Pyruvate. L-Serine <=> Pyruvate + Ammonia (R00220, EC 4.3.1.17, 4.3.1.19). Catalysed by L-serine dehydratase: sdaAA (CFK40_12550), sdaAB (CFK40_12555); threonine dehydratase: ilvA (CFK40_13850).

[Serine biosynthesis, glycerate-3P => serine (module M00020, partly present)]
1. 3-Phospho-D-glycerate <=> 3-Phosphonooxypyruvate. 3-Phospho-D-glycerate + NAD+ <=> 3-Phosphonooxypyruvate + NADH + H+ (R01513, EC 1.1.1.95). Catalysed by D-3-phosphoglycerate dehydrogenase / 2-oxoglutarate reductase: CFK40_13920, CFK40_15215.
2. 3-Phosphonooxypyruvate <=> O-Phospho-L-serine. Reaction R04173. No gene is listed for this step.
3. O-Phospho-L-serine => L-Serine. O-Phospho-L-serine + H2O <=> L-Serine + Orthophosphate (R00582, EC 3.1.3.3). Catalysed by phosphoserine phosphatase: CFK40_13925.

[Further reactions]
Ectoine => N(alpha)-Acetyl-L-2,4-diaminobutyrate. Ectoine + H2O <=> N(alpha)-Acetyl-L-2,4-diaminobutyrate (R09800, EC 3.5.4.44). Catalysed by ectoine hydrolase: CFK40_15750.
Betaine => N,N-Dimethylglycine. Betaine + L-Homocysteine <=> N,N-Dimethylglycine + L-Methionine (R02821, EC 2.1.1.5). Catalysed by betaine-homocysteine S-methyltransferase: CFK40_05435.
L-Cystathionine <=> L-Cysteine. L-Cystathionine + H2O <=> L-Cysteine + Ammonia + 2-Oxobutanoate (R01001, EC 4.4.1.1). Catalysed by cystathionine gamma-lyase / homocysteine desulfhydrase: CFK40_17135.
L-2,4-Diaminobutanoate => 1,3-Diaminopropane. L-2,4-Diaminobutanoate <=> 1,3-Diaminopropane + CO2 (R07650, EC 4.1.1.86). Catalysed by L-2,4-diaminobutyrate decarboxylase: CFK40_12445.
5-Hydroxyectoine <=> (2S,3S)-2-Acetamido-3-hydroxy-4-aminobutyrate. 5-Hydroxyectoine + H2O <=> (2S,3S)-2-Acetamido-3-hydroxy-4-aminobutyrate (R13638, EC 3.5.4.44). Catalysed by ectoine hydrolase: CFK40_15750.
L-Threonine <=> Glycine. L-Threonine <=> Glycine + Acetaldehyde (R00751, EC 4.1.2.48). Catalysed by threonine aldolase: CFK40_07120.
Glycine <=> L-2-Amino-3-oxobutanoic acid. Acetyl-CoA + Glycine <=> CoA + L-2-Amino-3-oxobutanoic acid (R00371, EC 2.3.1.29). Catalysed by glycine C-acetyltransferase: CFK40_02655.
Aminoacetone => Methylglyoxal. Aminoacetone + H2O + Oxygen <=> Methylglyoxal + Ammonia + Hydrogen peroxide (R02529, EC 1.4.3.4). Catalysed by monoamine oxidase: CFK40_13760.
Glycine <=> L-Allothreonine. L-Allothreonine <=> Glycine + Acetaldehyde (R06171, EC 4.1.2.48). Catalysed by threonine aldolase: CFK40_07120.
L-Threonine => 2-Oxobutanoate. L-Threonine <=> 2-Oxobutanoate + Ammonia (R00996, EC 4.3.1.19). Catalysed by threonine dehydratase: ilvA.
D-Serine <=> Pyruvate. D-Serine <=> Pyruvate + Ammonia (R00221, EC 4.3.1.18). Catalysed by D-serine dehydratase: CFK40_11480.
L-Serine => L-Tryptophan. L-Serine + Indoleglycerol phosphate <=> L-Tryptophan + D-Glyceraldehyde 3-phosphate + H2O (R02722, EC 4.2.1.20). Catalysed by tryptophan synthase alpha chain: CFK40_20565; tryptophan synthase beta chain: trpB (CFK40_05575), trpB (CFK40_20560).
D-Glycerate <=> Hydroxypyruvate. D-Glycerate + NAD+ <=> Hydroxypyruvate + NADH + H+ (R01388, EC 1.1.1.81). Catalysed by glyoxylate/hydroxypyruvate/2-ketogluconate reductase: CFK40_02310.
D-Glycerate <=> Hydroxypyruvate. D-Glycerate + NADP+ <=> Hydroxypyruvate + NADPH + H+ (R01392, EC 1.1.1.79, 1.1.1.81). Catalysed by glyoxylate/hydroxypyruvate/2-ketogluconate reductase: CFK40_02310.
D-Glycerate => 2-Phospho-D-glycerate. D-Glycerate + ATP <=> 2-Phospho-D-glycerate + ADP (R08572, EC 2.7.1.165). Catalysed by glycerate 2-kinase: CFK40_04450, CFK40_17510, CFK40_18695.
2-Phospho-D-glycerate <=> 3-Phospho-D-glycerate (R01518, EC 5.4.2.11, 5.4.2.12). Catalysed by 2,3-bisphosphoglycerate-dependent phosphoglycerate mutase: CFK40_11370; 2,3-bisphosphoglycerate-independent phosphoglycerate mutase: CFK40_06935; 2,3-bisphosphoglycerate-dependent phosphoglycerate mutase: CFK40_10650.

[Modules complete in this genome]
Ectoine biosynthesis, aspartate => ectoine (M00033)
Threonine biosynthesis, aspartate => homoserine => threonine (M00018)
Betaine biosynthesis, choline => betaine (M00555)
Glycine cleavage system (M00621)
